Fatty acid biosynthesis in Sphingomonas prati

Class: Lipid metabolism. Proteins placed by automatic annotation (unreviewed entries).

Member: enoyl-[acyl-carrier-protein] reductase (NADH) (EC 1.3.1.9). Genes: FHS99_002259 (A0A7W9BTC1)
  a 2,3-saturated acyl-[ACP] + NAD(+) = a (2E)-enoyl-[ACP] + NADH + H(+) [RHEA:10240]
Member: beta-ketoacyl-[acyl-carrier-protein] synthase III (EC 2.3.1.180). Genes: fabH (FHS99_001344, A0A7W9F145)
  malonyl-[ACP] + acetyl-CoA + H(+) = 3-oxobutanoyl-[ACP] + CO2 + CoA [RHEA:12080]
Member: 3-oxoacyl-[acyl-carrier-protein] reductase (EC 1.1.1.100). Genes: FHS99_001941 (A0A7W9BSR8)
  a (3R)-hydroxyacyl-[ACP] + NADP(+) = a 3-oxoacyl-[ACP] + NADPH + H(+) [RHEA:17397]
Member: beta-ketoacyl-[acyl-carrier-protein] synthase I (EC 2.3.1.41); beta-ketoacyl-[acyl-carrier-protein] synthase II (EC 2.3.1.179). Genes: FHS99_001943 (A0A7W9BTR4)
  a fatty acyl-[ACP] + malonyl-[ACP] + H(+) = a 3-oxoacyl-[ACP] + holo-[ACP] + CO2 [RHEA:22836]
  (9Z)-hexadecenoyl-[ACP] + malonyl-[ACP] + H(+) = 3-oxo-(11Z)-octadecenoyl-[ACP] + holo-[ACP] + CO2 [RHEA:55040]
Other members. Genes: FHS99_000220 (A0A7W9BPV4), acpP (FHS99_001942, A0A7W9BSS6)
